Organism: Pseudoscardovia radai. Proteins placed by automatic annotation (unreviewed entries).

Sub-pathway: iminoaspartate from L-aspartate (oxidase route)
Step 1 of 1: L-aspartate oxidase (EC 1.4.3.16). Genes: PSRA_1042 (A0A261EXS3)
  L-aspartate + O2 = iminosuccinate + H2O2 [RHEA:25876]

Sub-pathway: nicotinate D-ribonucleotide from nicotinate
Step 1 of 1: nicotinate phosphoribosyltransferase (EC 6.3.4.21). Genes: PSRA_0699 (A0A261EZ51)
  5-phospho-alpha-D-ribose 1-diphosphate + nicotinate + ATP + H2O = nicotinate beta-D-ribonucleotide + ADP + phosphate + diphosphate [RHEA:36163]

Sub-pathway: quinolinate from iminoaspartate
Step 1 of 1: quinolinate synthase (EC 2.5.1.72). Genes: nadA (PSRA_1041, A0A261EXR2)
  iminosuccinate + dihydroxyacetone phosphate = quinolinate + phosphate + 2 H2O + H(+) [RHEA:25888]

Sub-pathway: nicotinate D-ribonucleotide from quinolinate
Step 1 of 1: nicotinate-nucleotide diphosphorylase (carboxylating) (EC 2.4.2.19). Genes: PSRA_1043 (A0A261EYA2)
  nicotinate beta-D-ribonucleotide + CO2 + diphosphate = quinolinate + 5-phospho-alpha-D-ribose 1-diphosphate + 2 H(+) [RHEA:12733]

Sub-pathway: deamido-NAD(+) from nicotinate D-ribonucleotide
Step 1 of 1: nicotinate-nucleotide adenylyltransferase (EC 2.7.7.18). Genes: nadD (PSRA_0413, A0A261F0P6)
  nicotinate beta-D-ribonucleotide + ATP + H(+) = deamido-NAD(+) + diphosphate [RHEA:22860]

Sub-pathway: NAD(+) from deamido-NAD(+) (L-Gln route)
Step 1 of 1: NAD(+) synthase (glutamine-hydrolyzing) (EC 6.3.5.1). Genes: nadE (PSRA_0095, A0A261F2G1)
  deamido-NAD(+) + L-glutamine + ATP + H2O = L-glutamate + AMP + diphosphate + NAD(+) + H(+) [RHEA:24384]

Pathway: NAD(+) biosynthesis (cofactor biosynthesis) in Pseudoscardovia radai.
